A KEGG organism pathway
Organism: Citricoccus sp. SGAir0253 (Prokaryotes > Bacteria > Actinomycetota > Citricoccus)
Genes are placed on KEGG's reference pathway by orthology. The organism may not use every step.

Genes
* E7744_08070: 30S ribosomal protein S1 [K02945]
* rpsB (E7744_10550): 30S ribosomal protein S2 [K02967]
* rpsC (E7744_04025): 30S ribosomal protein S3 [K02982]
* rpsD (E7744_06715): 30S ribosomal protein S4 [K02986]
* E7744_04075: 30S ribosomal protein S5 [K02988]
* E7744_14485: 30S ribosomal protein S6 [K02990]
* rpsG (E7744_03970): 30S ribosomal protein S7 [K02992]
* rpsH (E7744_04060): 30S ribosomal protein S8 [K02994]
* rpsI (E7744_04210): 30S ribosomal protein S9 [K02996]
* rpsJ (E7744_03990): 30S ribosomal protein S10 [K02946]
* rpsK (E7744_04120): 30S ribosomal protein S11 [K02948]
* E7744_03965: 30S ribosomal protein S12 [K02950]
* rpsM (E7744_04115): 30S ribosomal protein S13 [K02952]
* rpsN (E7744_02700): 30S ribosomal protein S14 [K02954]
* rpsO (E7744_10385): 30S ribosomal protein S15 [K02956]
* E7744_09310: 30S ribosomal protein S16 [K02959]
* rpsR (E7744_14475): 30S ribosomal protein S18 [K02963]
* rpsS (E7744_04015): 30S ribosomal protein S19 [K02965]
* E7744_07250: 30S ribosomal protein S20 [K02968]
* E7744_03910: 50S ribosomal protein L1 [K02863]
* rplB (E7744_04010): 50S ribosomal protein L2 [K02886]
* E7744_03995: 50S ribosomal protein L3 [K02906]
* rplD (E7744_04000): 50S ribosomal protein L4 [K02926]
* rplE (E7744_04055): 50S ribosomal protein L5 [K02931]
* E7744_04065: 50S ribosomal protein L6 [K02933]
* E7744_03930: 50S ribosomal protein L7/L12 [K02935]
* E7744_03925: 50S ribosomal protein L10 [K02864]
* rplK (E7744_03905): 50S ribosomal protein L11 [K02867]
* rplM (E7744_04205): 50S ribosomal protein L13 [K02871]
* rplN (E7744_04045): 50S ribosomal protein L14 [K02874]
* E7744_04085: 50S ribosomal protein L15 [K02876]
* rplP (E7744_04030): 50S ribosomal protein L16 [K02878]
* E7744_04130: 50S ribosomal protein L17 [K02879]
* E7744_04070: 50S ribosomal protein L18 [K02881]
* rplS (E7744_09290): 50S ribosomal protein L19 [K02884]
* rplT (E7744_05795): 50S ribosomal protein L20 [K02887]
* rplU (E7744_08850): 50S ribosomal protein L21 [K02888]
* E7744_04020: 50S ribosomal protein L22 [K02890]
* E7744_04005: 50S ribosomal protein L23 [K02892]
* E7744_04050: 50S ribosomal protein L24 [K02895]
* E7744_08845: 50S ribosomal protein L27 [K02899]
* rpmB (E7744_02690): 50S ribosomal protein L28 [K02902]
* E7744_04035: 50S ribosomal protein L29 [K02904]
* rpmD (E7744_04080): 50S ribosomal protein L30 [K02907]
* E7744_07790: type B 50S ribosomal protein L31 [K02909]
* rpmF (E7744_09430): 50S ribosomal protein L32 [K02911]
* rpmG (E7744_02695): 50S ribosomal protein L33 [K02913]
* E7744_14580: 50S ribosomal protein L34 [K02914]
* rpmI (E7744_05790): 50S ribosomal protein L35 [K02916]
* E7744_01535: 50S ribosomal protein L36 [K02919]
* rpmJ (E7744_04110): 50S ribosomal protein L36 [K02919]
* E7744_12145: 16S ribosomal RNA [K01977]
* E7744_14350: 16S ribosomal RNA [K01977]
* E7744_05935: 16S ribosomal RNA [K01977]
* E7744_12140: 23S ribosomal RNA [K01980]
* E7744_05940: 23S ribosomal RNA [K01980]
* E7744_14345: 23S ribosomal RNA [K01980]
* rrf (E7744_05945): 5S ribosomal RNA [K01985]
* rrf (E7744_12135): 5S ribosomal RNA [K01985]
* rrf (E7744_14340): 5S ribosomal RNA [K01985]

This pathway is Ribosome - Citricoccus sp. SGAir0253.
KEGG pathway cig03010
Class: Genetic Information Processing > Translation
